Pectin degradation in Cucumis sativus

Class: Glycan metabolism. Proteins placed by automatic annotation (unreviewed entries).

Sub-pathway: 2-dehydro-3-deoxy-D-gluconate from pectin
Step 1 of 5: pectinesterase (EC 3.1.1.11). Genes: Csa_7G405320 (A0A0A0K5K8), Csa_7G343850 (A0A0A0K6S6), Csa_7G160530 (A0A0A0K706), Csa_7G343870 (A0A0A0K9Y3), Csa_7G447990 (A0A0A0KAM6), Csa_7G405820 (A0A0A0KB12), Csa_7G414390 (A0A0A0KBA2), Csa_6G318700 (A0A0A0KD24), Csa_6G428030 (A0A0A0KEH2), Csa_6G428540 (A0A0A0KEY2), Csa_6G514890 (A0A0A0KHV5), Csa_6G428290 (A0A0A0KI78), Csa_5G125700 (A0A0A0KJ73), Csa_5G139430 (A0A0A0KJG1), Csa_6G428040 (A0A0A0KJZ4), Csa_5G119700 (A0A0A0KLN2), Csa_5G488760 (A0A0A0KNI2), Csa_5G162010 (A0A0A0KP96), Csa_5G167190 (A0A0A0KPG9), Csa_5G612810 (A0A0A0KUN8), Csa_5G568300 (A0A0A0KUU2), Csa_4G056710 (A0A0A0KVA9), Csa_5G637720 (A0A0A0KVN5), Csa_4G043950 (A0A0A0KWM1), Csa_5G630740 (A0A0A0KX33), Csa_4G260430 (A0A0A0L1M3), Csa_3G088980 (A0A0A0L330), Csa_3G126790 (A0A0A0L3U7), Csa_3G239880 (A0A0A0L6S0), Csa_3G126810 (A0A0A0L7N4), Csa_3G164510 (A0A0A0L930), Csa_3G646620 (A0A0A0L956), Csa_3G175720 (A0A0A0L9G4), Csa_3G166360 (A0A0A0LAR0), Csa_3G536660 (A0A0A0LB12), Csa_3G646640 (A0A0A0LCR6), Csa_3G745520 (A0A0A0LDS9), Csa_2G034610 (A0A0A0LH00), Csa_3G890080 (A0A0A0LHM0), Csa_2G138720 (A0A0A0LI69), Csa_2G302140 (A0A0A0LMY9), Csa_2G248110 (A0A0A0LP84), Csa_2G361760 (A0A0A0LPB4), Csa_2G302130 (A0A0A0LQ80), Csa_1G575010 (A0A0A0LWA8), Csa_1G569210 (A0A0A0LWC9), Csa_1G538170 (A0A0A0LY08), Csa_1G569220 (A0A0A0LYF5), Csa_1G597780 (A0A0A0M299)
  [(1->4)-alpha-D-galacturonosyl methyl ester](n) + n H2O = [(1->4)-alpha-D-galacturonosyl](n) + n methanol + n H(+) [RHEA:22380]

Not placed at a step:
Other members. Genes: Csa_6G404140 (A0A0A0KG16), Csa_6G447060 (A0A0A0KIG0), Csa_6G513510 (A0A0A0KL61), Csa_6G513500 (A0A0A0KMZ8), Csa_5G517820 (A0A0A0KNX3), Csa_5G488750 (A0A0A0KQN0), Csa_5G622520 (A0A0A0KRG9), Csa_5G604340 (A0A0A0KSL4), Csa_5G264290 (A0A0A0KSR9), Csa_4G293240 (A0A0A0KZG2), Csa_3G000060 (A0A0A0L4S0), Csa_3G133180 (A0A0A0L814), Csa_3G624020 (A0A0A0LBK0), Csa_3G827350 (A0A0A0LCU3), Csa_2G155600 (A0A0A0LI24), Csa_2G296080 (A0A0A0LJX5), Csa_2G326460 (A0A0A0LK67), Csa_2G138730 (A0A0A0LKA2), Csa_2G350210 (A0A0A0LKL0), Csa_1G031910 (A0A0A0LPZ1), Csa_1G049450 (A0A0A0LR14), Csa_1G045510 (A0A0A0LR32), Csa_1G059200 (A0A0A0LU35), Csa_1G049960 (A0A0A0LU82)
